A KEGG organism pathway
Organism: Grus americana (Whooping crane) (Eukaryotes > Animals > Birds > other Neoaves)
Genes are placed on KEGG's reference pathway by orthology. The organism may not use every step.
Only part of this genome's gene assignments is listed here.

## Interactions and regulation (reference wiring, genes placed by orthology)
* BMP2 group (BMP2, BMP4, BMP6, 129197239 [BMP2]) activates BMPR1A/BMPR1B.
* BMPR1A/BMPR1B activates SMAD1/SMAD5/SMAD9 by phosphorylation.
* BMPR1A/BMPR1B binds BMPR2/ACVR2A and the complex of HJV + NEO1.
* The complex of Fe3+ + TF activates TFRC.
* Fe3+ binds TF.
* NEO1 binds HJV.
* RGMA binds BMPR1A/BMPR1B.
* SMAD1/SMAD5/SMAD9 activates SMAD4/129197683 [SMAD4].
* GREM2/GREM1 inhibits BMP4 group (BMP2, BMP4, BMP5, BMP6, BMP7, BMP8A, GDF5, GDF6, GDF7, AMH, 129197239 [BMP2]).
* BMP4 group activates BMPR2/AMHR2.
* NBL1 inhibits BMP4 group.
* CHRD inhibits BMP4 group.
* BMP2/BMP4/129197239 [BMP2] activates BMPR1A/BMPR1B.
* NOG/129213251 [NOG] inhibits BMP4 group.
* BAMBI inhibits BMPR1A/BMPR1B.
* The complex of SMAD4/129197683 [SMAD4] + SMAD1/SMAD5/SMAD9 induces expression of ID2/ID3/ID4.
* MAPK1 inhibits SMAD1/SMAD5/SMAD9 and SMAD2/SMAD3.
* SMAD2/SMAD3 activates SMAD4/129197683 [SMAD4].
* TMEM53 inhibits SMAD1/SMAD5/SMAD9.
* LEMD3 inhibits SMAD1/SMAD5/SMAD9 and SMAD2/SMAD3.
* THBS1 inhibits LTBP1.
* LTBP1 inhibits TGFB1/TGFB2/TGFB3.
* TGFB1/TGFB2/TGFB3 activates TGFBR2/129207801 [TGFBR2].
* TGFBR2/129207801 [TGFBR2] activates RHOA and PPP2R1A/PPP2CB/PPP2CA.
* PPP2R1A/PPP2CB/PPP2CA activates RPS6KB2/RPS6KB1 by dephosphorylation.
* RHOA activates ROCK1.
* DCN inhibits TGFB1/TGFB2/TGFB3.
* IFNG indirectly activates SMAD6.
* SMAD6 inhibits SMAD2/SMAD3 and SMAD1/SMAD5/SMAD9.
* SMAD6 binds SMURF1/SMURF2.
* SMURF1/SMURF2 inhibits the complex of TGFBR2/129207801 [TGFBR2] + TGFBR1.
* BAMBI inhibits TGFBR1.
* TGFBR1 activates SMAD2/SMAD3 by phosphorylation.
* ZFYVE16/ZFYVE9 dissociates from SMAD2/SMAD3.
* The complex of SMAD4/129197683 [SMAD4] + SMAD2/SMAD3 activates the complex of TFDP1 + E2F5/E2F4 + RBL1.
* The complex of TFDP1 + E2F5/E2F4 + RBL1 represses expression of MYC.
* MYC inhibits 129199404 [CDKN2B].
* The complex of SKP1 + CUL1 + RBX1 inhibits SMAD2/SMAD3.
* SKI binds the complex of NCOR1 + SKIL + HDAC1/HDAC2 + SIN3A.
* The complex of SKI + NCOR1 + SKIL + HDAC1/HDAC2 + SIN3A inhibits SMAD4/129197683 [SMAD4].
* FMOD inhibits TGFB1/TGFB2/TGFB3.
* LRRC32/NRROS/129211940 [LRRC32] activates TGFB1/TGFB2/TGFB3 by binding.
* TGIF2 inhibits SMAD2/SMAD3.
* The complex of SP1 + EP300/CREBBP induces expression of 129199404 [CDKN2B].
* FST inhibits INHBA/INHBC.
* INHBA/INHBC activates ACVR2A/ACVR2B.
* INHBA/INHBC inhibits TGFB1/TGFB2/TGFB3 and NODAL.
* NODAL activates ACVR2A/ACVR2B.
* 129204567 [LEFTY] inhibits TGFB1/TGFB2/TGFB3 and NODAL.
* BAMBI inhibits ACVR1B.
* ACVR1B activates SMAD2/SMAD3 by phosphorylation.
* ACVR1B/ACVR1C activates SMAD2/SMAD3 by phosphorylation.
* The complex of SMAD4/129197683 [SMAD4] + SMAD2/SMAD3 induces expression of PITX2.

## Genes
* SKP1 (129212595): S-phase kinase-associated protein 1 [K03094]
* CUL1 (129203392): cullin 1 [K03347]
* PPP2R1A (129197040): serine/threonine-protein phosphatase 2A regulatory subunit A [K03456]
* RBX1 (129200916): E3 ubiquitin-protein ligase RBX1 [K03868; EC 2.3.2.32]
* MAPK1 (129214000): mitogen-activated protein kinase 1/3 [K04371; EC 2.7.11.24]
* MYC (129203603): Myc proto-oncogene protein [K04377]
* PPP2CB (129205868): serine/threonine-protein phosphatase 2A catalytic subunit [K04382; EC 3.1.3.16]
* PPP2CA (129212583): serine/threonine-protein phosphatase 2A catalytic subunit [K04382; EC 3.1.3.16]
* TGFBR2 (129202435): TGF-beta receptor type-2 [K04388; EC 2.7.11.30]
* 129207801: TGF-beta receptor type-2 [K04388; EC 2.7.11.30]
* EP300 (129205290): E1A/CREB-binding protein [K04498; EC 2.3.1.48]
* CREBBP (129213094): E1A/CREB-binding protein [K04498; EC 2.3.1.48]
* SMAD2 (129199480): mothers against decapentaplegic homolog 2 [K04500]
* 129197683: mothers against decapentaplegic homolog 4 [K04501]
* SMAD4 (129199123): mothers against decapentaplegic homolog 4 [K04501]
* RHOA (129211208): Ras homolog gene family, member A [K04513]
* ROCK1 (129202634): Rho-associated protein kinase 1 [K04514; EC 2.7.11.39]
* NCOR1 (129215171): nuclear receptor co-repressor 1 [K04650]
* CHRD (129209935): chordin [K04657]
* 129213251: noggin [K04658]
* NOG (129214653): noggin [K04658]
* DCN (129207248): decorin [K04660]
* FST (129199674): follistatin [K04661]
* BMP4 (129206951): bone morphogenetic protein 4 [K04662]
* BMP5 (129205258): bone morphogenetic protein 5 [K04663]
* GDF5 (129214067): growth differentiation factor 5 [K04664]
* AMH (129197275): anti-mullerian hormone [K04665]
* NODAL (129196585): nodal [K04666]
* INHBA (129202165): inhibin beta A chain [K04667]
* 129204567: left-right determination factor [K04668]
* ACVR2A (129207960): activin receptor type-2A [K04670; EC 2.7.11.30]
* BMPR2 (129207926): bone morphogenetic protein receptor type-2 [K04671; EC 2.7.11.30]
* AMHR2 (129198009): anti-mullerian hormone receptor type-2 [K04672; EC 2.7.11.30]
* BMPR1A (129208633): bone morphogenetic protein receptor type-1A [K04673; EC 2.7.11.30]
* TGFBR1 (129202176): TGF-beta receptor type-1 [K04674; EC 2.7.11.30]
* SMAD1 (129205901): mothers against decapentaplegic homolog 1 [K04676]
* SMAD6 (129210926): mothers against decapentaplegic homolog 6 [K04677]
* SMURF1 (129213126): E3 ubiquitin ligase SMURF1/2 [K04678; EC 2.3.2.26]
* SMURF2 (129214497): E3 ubiquitin ligase SMURF1/2 [K04678; EC 2.3.2.26]
* ZFYVE16 (129199285): MAD, mothers against decapentaplegic interacting protein [K04679]
* ZFYVE9 (129209176): MAD, mothers against decapentaplegic interacting protein [K04679]
* RBL1 (129214323): retinoblastoma-like protein 1 [K04681]
* E2F5 (129203254): transcription factor E2F4/5 [K04682]
* E2F4 (129212112): transcription factor E2F4/5 [K04682]
* TFDP1 (129211596): transcription factor Dp-1 [K04683]
* SP1 (129198008): transcription factor Sp1 [K04684]
* 129199404: cyclin-dependent kinase inhibitor 2B [K04685]
* PITX2 (129205875): paired-like homeodomain transcription factor 2 [K04686]
* IFNG (129214507): interferon gamma [K04687]
* RPS6KB2 (129206871): ribosomal protein S6 kinase beta [K04688; EC 2.7.11.1]
* RPS6KB1 (129214912): ribosomal protein S6 kinase beta [K04688; EC 2.7.11.1]
* HDAC1 (129195908): histone deacetylase 1/2 [K06067; EC 3.5.1.98]
* HDAC2 (129204811): histone deacetylase 1/2 [K06067; EC 3.5.1.98]
* TFRC (129209920): transferrin receptor [K06503]
* NEO1 (129210493): neogenin [K06766]
* FBN1 (129210758): fibrillin 1 [K06825]
* FMOD (129196541): fibromodulin [K08121]
* BAMBI (129203522): BMP and activin membrane-bound inhibitor [K10162]
* SIN3A (129210740): paired amphipathic helix protein Sin3a [K11644]
* TGFB1 (129198656): transforming growth factor beta-1 [K13375]
* TGFB2 (129205174): transforming growth factor beta-2 [K13376]
* TGFB3 (129207393): transforming growth factor beta-3 [K13377]
* ACVR1B (129197983): activin receptor type-1B [K13567; EC 2.7.11.30]
* ACVR1C (129207943): activin receptor type-1C [K13568; EC 2.7.11.30]
* BMPR1B (129205978): bone morphogenetic protein receptor type-1B [K13578; EC 2.7.11.30]
* ACVR2B (129203121): activin receptor type-2B [K13596; EC 2.7.11.30]
* TF (129210245): transferrin [K14736]
* BMP6 (129202835): bone morphogenetic protein 6 [K16620]
* BMP7 (129214374): bone morphogenetic protein 7 [K16621]
* BMP8A (129195795): bone morphogenetic protein 8 [K16622]
* SMAD5 (129212733): mothers against decapentaplegic homolog 5 [K16790]
* SMAD9 (129198927): mothers against decapentaplegic homolog 9 [K16791]
* THBS1 (129206811): thrombospondin 1 [K16857]
* ID2 (129205150): DNA-binding protein inhibitor ID2 [K17693]
* ID3 (129195834): DNA-binding protein inhibitor ID3 [K17694]
* ID4 (129203591): DNA-binding protein inhibitor ID4 [K17695]
* SKIL (129210097): Ski-like protein [K18499]
* LEMD3 (129209915): inner nuclear membrane protein Man1 [K19410]
* TGIF2 (129214375): homeobox protein TGIF2 [K19553]
* NBL1 (129215965): neuroblastoma suppressor of tumorigenicity 1 [K19558]
* LTBP1 (129204247): latent transforming growth factor beta binding protein 1 [K19559]
* GDF6 (129202991): growth differentiation factor 6 [K20012]
* GDF7 (129204847): growth differentiation factor 7 [K20013]
* 129197239: bone morphogenetic protein 2-B-like [K21283]
* BMP2 (129204101): bone morphogenetic protein 2 isoform X1 [K21283]
* INHBC (129198129): inhibin beta C chain [K22688]
* RGMA (129210941): repulsive guidance molecule A [K23096]
* HJV (129197693): hemojuvelin [K23100]
* GREM2 (129205090): gremlin [K23318]
* GREM1 (129206618): gremlin [K23318]
* SMAD3 (129210914): mothers against decapentaplegic homolog 3 [K23605]
* LRRC32 (129206790): transforming growth factor beta activator LRRC32 [K26316]
* 129211940: transforming growth factor beta activator LRRC32 [K26316]
* NRROS (129210304): transforming growth factor beta activator LRRC33 [K26317]
* SKI (129215936): Ski oncogene [K26503]
* TMEM53 (129209317): transmembrane protein 53 [K28359]

This pathway is TGF-beta signaling pathway - Grus americana (Whooping crane).
KEGG pathway game04350
Class: Environmental Information Processing > Signal transduction
